# Tubby protein homolog (Tubby protein, Tub, UniProt P50586)

Organism: Mus musculus

## Regulation
[Muscarinic acetylcholine receptor M1:5-hydroxytryptamine receptor 2C:Gαq:Guanine nucleotide-binding protein G(I)/G(S)/G(T) subunit beta-1:Guanine nucleotide-binding protein G(T) subunit gamma-T1:Tubby protein homolog] activates (+) [Gαq:1-phosphatidylinositol 4,5-bisphosphate phosphodiesterase beta1:Tubby protein homolog:PIP2 [3H]]
[Gαq:1-phosphatidylinositol 4,5-bisphosphate phosphodiesterase beta1:Tubby protein homolog:PIP2 [3H]] activates (+) Tubby protein homolog
[Gαq:1-phosphatidylinositol 4,5-bisphosphate phosphodiesterase beta1:Tubby protein homolog:PIP2 [3H]] activates (+) Inositol 1,4,5-trisphosphate
Tubby protein homolog activates (+) Tubby protein homolog

## Function
Functions in signal transduction from heterotrimeric G protein-coupled receptors. Binds to membranes containing phosphatidylinositol 4,5-bisphosphate. Can bind DNA (in vitro). May contribute to the regulation of transcription in the nucleus. Could be involved in the hypothalamic regulation of body weight. Contribute to stimulation of phagocytosis of apoptotic retinal pigment epithelium (RPE) cells and macrophages (By similarity).